Lipid metabolism > lipid degradation > phospholipase activities > phospholipase D activities > phospholipase D (PLD-beta/gamma)
Brassica napus, MapMan bin assignment (PLAZA 5.0)

Identifier: 5.7.2.4.2
Parent bin: Lipid metabolism > lipid degradation > phospholipase activities > phospholipase D activities

Genes assigned to this bin (10):
- A02p24040
- A03p29470
- A09p27270
- A10p00170
- C02p37880
- C03p35600
- C03p35640
- C03p35650
- C05p00210
- C09p34600
